# mepivacaine pharmacodynamics pathway

Organism: Mus musculus
Source: Rat Genome Database Pathway Ontology annotations
Evidence codes: ISO sequence orthology

The pathway of mepivacaine-target interaction and of the biochemical or physiological responses to drug. It acts mainly as a blocker of voltage-gated sodium channels. Genetic variations can cause differences in the response of the organism to the drug.

Genes annotated directly: ISO from SMPDB (30):
Cacna1a, Scn10a, Slc6a2, Chrna4, Scn1b, Atp1b3, Pomc, Atp1b1, Cacnb1, Kcnd2, Atp1b2, Slc6a4, Atp1a3, Atp1b4, Oprm1, Drd1, Grin2a, Fxyd2, Cacna2d2, Grin1, Grin3a, Atp1a4, Htr1a, Pcsk2, Kcnip2,
Slc6a3, Atp1a1, Adra1a, Atp1a2, Chrnb2

Identifier: PW:0001947
Parent terms: is a mepivacaine drug pathway
